One subsystem of EMBL GEMs Viridibacillus arvi DSM 16317, a genome-scale metabolic model of Viridibacillus arvi DSM 16317: 54 reactions and 40 genes.
The model file names no subsystems; reactions are grouped by the subsystem or pathway that their identifiers have in BiGG, VMH, KEGG or MetaCyc, so a group may be only a fragment of its pathway.

1. 4 aminobutyrate reversible transport in via proton symport
   4-Aminobutanoate [extracellular space] + H+ [extracellular space] <-> 4-Aminobutanoate [cytosol] + H+ [cytosol]
   Genes: AMD00_RS05845

2. Acetaldehyde reversible transport
   Acetaldehyde [extracellular space] <-> Acetaldehyde [cytosol]
   Genes: none (spontaneous)

3. N-acetylneuraminate proton symport
   N-Acetylneuraminate [extracellular space] + H+ [extracellular space] -> N-Acetylneuraminate [cytosol] + H+ [cytosol]
   Genes: AMD00_RS20570

4. L alanine reversible transport via proton symport
   L-Alanine [extracellular space] + H+ [extracellular space] <-> L-Alanine [cytosol] + H+ [cytosol]
   Genes: AMD00_RS09125 or AMD00_RS20340 or AMD00_RS21055

5. Alanine-Sodium symporter
   L-Alanine [extracellular space] + Sodium [extracellular space] -> L-Alanine [cytosol] + Sodium [cytosol]
   Genes: AMD00_RS20340

6. D arabinose reversible transport
   D Arabinose [extracellular space] <-> D Arabinose [cytosol]

7. L arganine reversible transport via proton symport
   L-Arginine [extracellular space] + H+ [extracellular space] -> L-Arginine [cytosol] + H+ [cytosol]
   Genes: AMD00_RS09960

8. Aspartate transport via proton symport (2 H)
   L-Aspartate [extracellular space] + 2 H+ [extracellular space] -> L-Aspartate [cytosol] + 2 H+ [cytosol]
   Genes: AMD00_RS02080

9. L-asparate transport via proton symport (3 H)
   L-Aspartate [extracellular space] + 3 H+ [extracellular space] -> L-Aspartate [cytosol] + 3 H+ [cytosol]
   Genes: AMD00_RS03770

10. Benzoate transport (diffusion)
   Benzoate [extracellular space] <-> Benzoate [cytosol]
   Genes: none (spontaneous)

11. Lysine/Cadaverine antiporter
   1,5-Diaminopentane [cytosol] + H+ [extracellular space] + L-Lysine [extracellular space] -> H+ [cytosol] + L-Lysine [cytosol] + 1,5-Diaminopentane [extracellular space]

12. CO2 transporter via diffusion
   CO2 [extracellular space] <-> CO2 [cytosol]
   Genes: none (spontaneous)

13. Cytidine transport in via sodium symport
   Cytidine [extracellular space] + Sodium [extracellular space] -> Cytidine [cytosol] + Sodium [cytosol]
   Genes: AMD00_RS08260

14. Deoxycytidine transport in via proton symport
   Deoxycytidine [extracellular space] + H+ [extracellular space] -> Deoxycytidine [cytosol] + H+ [cytosol]
   Genes: AMD00_RS08260 or AMD00_RS10970

15. D lactate transport via proton symport
   H+ [extracellular space] + D-Lactate [extracellular space] <-> H+ [cytosol] + D-Lactate [cytosol]

16. Ethanolamine transport via diffusion  extracellular
   Ethanolamine [extracellular space] <-> Ethanolamine [cytosol]

17. L-fucose transport via proton symport
   L-Fucose [extracellular space] + H+ [extracellular space] <-> L-Fucose [cytosol] + H+ [cytosol]

18. Fumarate transport via proton symport (2 H)
   Fumarate [extracellular space] + 2 H+ [extracellular space] -> Fumarate [cytosol] + 2 H+ [cytosol]
   Genes: AMD00_RS02080

19. Fumarate transport via proton symport (3 H)
   Fumarate [extracellular space] + 3 H+ [extracellular space] -> Fumarate [cytosol] + 3 H+ [cytosol]
   Genes: AMD00_RS03770

20. Glycolate transport via proton symport, reversible
   Glycolate [extracellular space] + H+ [extracellular space] <-> Glycolate [cytosol] + H+ [cytosol]

21. Glycerol transport via channel
   Glycerol [cytosol] <-> Glycerol [extracellular space]
   Genes: AMD00_RS22130

22. Glycine reversible transport via proton symport
   Glycine [extracellular space] + H+ [extracellular space] <-> Glycine [cytosol] + H+ [cytosol]
   Genes: AMD00_RS20340

23. Guanine reversible transport via proton symport
   Guanine [extracellular space] + H+ [extracellular space] -> Guanine [cytosol] + H+ [cytosol]
   Genes: AMD00_RS00550 or AMD00_RS20735

24. H2O transport via diffusion
   H2O [extracellular space] <-> H2O [cytosol]
   Genes: none (spontaneous)

25. H2St
   Hydrogen sulfide [extracellular space] <-> Hydrogen sulfide [cytosol]
   Genes: none (spontaneous)

26. Hypoxanthine reversible transport via proton symport
   H+ [extracellular space] + Hypoxanthine [extracellular space] -> H+ [cytosol] + Hypoxanthine [cytosol]
   Genes: AMD00_RS00550 or AMD00_RS20735

27. L-idonate transport via proton symport, reversible, EC 3.6.3
   H+ [extracellular space] + L-Idonate [extracellular space] <-> H+ [cytosol] + L-Idonate [cytosol]
   Genes: AMD00_RS20980

28. Potassium reversible transport  via proton symport
   H+ [extracellular space] + Potassium [extracellular space] -> H+ [cytosol] + Potassium [cytosol]
   Genes: AMD00_RS13820 or (AMD00_RS13820 and AMD00_RS14025)

29. Lactose transport via proton symport
   H+ [extracellular space] + Lactose [extracellular space] <-> H+ [cytosol] + Lactose [cytosol]

30. L lactate reversible transport via proton symport
   H+ [extracellular space] + L-Lactate [extracellular space] <-> H+ [cytosol] + L-Lactate [cytosol]
   Genes: AMD00_RS18080 or AMD00_RS22065

31. L lysine reversible transport via proton symport
   H+ [extracellular space] + L-Lysine [extracellular space] -> H+ [cytosol] + L-Lysine [cytosol]
   Genes: AMD00_RS16745

32. Malate transport via proton symport (2 H)
   2 H+ [extracellular space] + L-Malate [extracellular space] -> 2 H+ [cytosol] + L-Malate [cytosol]
   Genes: AMD00_RS02080

33. Malate transport via proton symport (3 H)
   3 H+ [extracellular space] + L-Malate [extracellular space] -> 3 H+ [cytosol] + L-Malate [cytosol]
   Genes: AMD00_RS03770

34. Melibiose transport in via symport
   H+ [extracellular space] + Melibiose [extracellular space] -> H+ [cytosol] + Melibiose [cytosol]

35. Sodium proton antiporter  HNA is 11
   Sodium [cytosol] + H+ [extracellular space] -> H+ [cytosol] + Sodium [extracellular space]
   Genes: AMD00_RS19010 or nhaC or AMD00_RS17300 or AMD00_RS19000 or AMD00_RS19005 or AMD00_RS19020 or AMD00_RS19025 or AMD00_RS20860 or AMD00_RS19015

36. Sodium proton antiporter (H:NA is 1.5)
   2 Sodium [cytosol] + 3 H+ [extracellular space] -> 3 H+ [cytosol] + 2 Sodium [extracellular space]
   Genes: AMD00_RS18660

37. Ammonia reversible transport
   Ammonium [extracellular space] <-> Ammonium [cytosol]
   Genes: AMD00_RS00435 (can also be spontaneous)

38. NO transport (diffusion)
   Nitric oxide [extracellular space] <-> Nitric oxide [cytosol]

39. O2 transport  diffusion
   O2 [extracellular space] <-> O2 [cytosol]
   Genes: none (spontaneous)

40. Phosphate reversible transport via symport
   H+ [extracellular space] + Phosphate [extracellular space] <-> H+ [cytosol] + Phosphate [cytosol]
   Genes: AMD00_RS21925

41. Pantothenate reversible transport via proton symport
   H+ [extracellular space] + (R)-Pantothenate [extracellular space] <-> H+ [cytosol] + (R)-Pantothenate [cytosol]
   Genes: AMD00_RS01425

42. Pantothenate sodium symporter
   Sodium [extracellular space] + (R)-Pantothenate [extracellular space] <-> Sodium [cytosol] + (R)-Pantothenate [cytosol]
   Genes: WP_053415342.1

43. L proline reversible transport via proton symport
   H+ [extracellular space] + L-Proline [extracellular space] <-> H+ [cytosol] + L-Proline [cytosol]
   Genes: WP_053415901.1 or AMD00_RS06610 or AMD00_RS19670 or putP

44. Na+/Proline-L symporter
   Sodium [extracellular space] + L-Proline [extracellular space] -> Sodium [cytosol] + L-Proline [cytosol]
   Genes: WP_053415901.1 or AMD00_RS06610

45. Pyruvate transport in via proton symport
   H+ [extracellular space] + Pyruvate [extracellular space] <-> H+ [cytosol] + Pyruvate [cytosol]
   Genes: AMD00_RS22065

46. Spermidine transport out via proton antiport
   Spermidine [cytosol] + H+ [extracellular space] -> H+ [cytosol] + Spermidine [extracellular space]
   Genes: AMD00_RS10575

47. Succinate transport via proton symport (2 H)
   2 H+ [extracellular space] + Succinate [extracellular space] -> 2 H+ [cytosol] + Succinate [cytosol]
   Genes: AMD00_RS02080

48. Succinate transport via proton symport
   H+ [extracellular space] + Succinate [extracellular space] <-> H+ [cytosol] + Succinate [cytosol]
   Genes: AMD00_RS02085 or AMD00_RS03770

49. Succintate transport via proton symport (3 H)
   3 H+ [extracellular space] + Succinate [extracellular space] -> 3 H+ [cytosol] + Succinate [cytosol]
   Genes: AMD00_RS03770

50. Thymidine transport in via sodium symport
   Sodium [extracellular space] + Thymidine [extracellular space] -> Sodium [cytosol] + Thymidine [cytosol]
   Genes: AMD00_RS08260

51. Thiamine transport in via proton symport
   H+ [extracellular space] + Thiamin [extracellular space] -> H+ [cytosol] + Thiamin [cytosol]

52. Urea transport via facilitate diffusion
   Urea [extracellular space] <-> Urea [cytosol]
   Genes: AMD00_RS10015

53. Uridine transport in via proton symport
   H+ [extracellular space] + Uridine [extracellular space] -> H+ [cytosol] + Uridine [cytosol]
   Genes: AMD00_RS08260 or AMD00_RS10970

54. Uridine transport in via sodium symport
   Sodium [extracellular space] + Uridine [extracellular space] -> Sodium [cytosol] + Uridine [cytosol]
   Genes: AMD00_RS08260

Genes: AMD00_RS05845, AMD00_RS20570, AMD00_RS09125, AMD00_RS20340, AMD00_RS21055, AMD00_RS09960, AMD00_RS02080, AMD00_RS03770, AMD00_RS08260, AMD00_RS10970, AMD00_RS22130, AMD00_RS00550, AMD00_RS20735, AMD00_RS20980, AMD00_RS13820, AMD00_RS14025, AMD00_RS18080, AMD00_RS22065, AMD00_RS16745, AMD00_RS19010, nhaC, AMD00_RS17300, AMD00_RS19000, AMD00_RS19005, AMD00_RS19020, AMD00_RS19025, AMD00_RS20860, AMD00_RS19015, AMD00_RS18660, AMD00_RS00435, AMD00_RS21925, AMD00_RS01425, WP_053415342.1, WP_053415901.1, AMD00_RS06610, AMD00_RS19670, putP, AMD00_RS10575, AMD00_RS02085, AMD00_RS10015

Subsystem: Transport, extracellular